Organism: secondary endosymbiont of Trabutina mannipara. Proteins placed by automatic annotation (unreviewed entries).

Other members. Genes: acpP (TRABTM_A_01660, A0A1C3L413)

Pathway: KDO(2)-lipid A biosynthesis (glycolipid biosynthesis) in secondary endosymbiont of Trabutina mannipara.
